Prephenate biosynthesis in Pseudobutyrivibrio xylanivorans DSM 14809

Class: Metabolic intermediate biosynthesis. Proteins placed by automatic annotation (unreviewed entries).

Sub-pathway: prephenate from chorismate
Step 1 of 1: chorismate mutase (EC 5.4.99.5); prephenate dehydratase (EC 4.2.1.51). Genes: SAMN02745725_01199 (A0A1M6EFL0)
  chorismate = prephenate [RHEA:13897]
  prephenate + H(+) = 3-phenylpyruvate + CO2 + H2O [RHEA:21648]
